Organism: Homo sapiens
Evidence: text mining, prediction, high-throughput screens or automatic expansion of pathway diagrams; not curated as such by hand

Text-mined or predicted regulation:
GSK3B (Glycogen synthase kinase-3 beta) acts on [this gene product] [NetworKIN; PMID 17570479]
MAPK1 (Mitogen-activated protein kinase 1) acts on [this gene product] [NetworKIN; PMID 17570479]
MAPK14 (Mitogen-activated protein kinase 14) acts on [this gene product] [NetworKIN; PMID 17570479]
PRKACB (cAMP-dependent protein kinase catalytic subunit beta) acts on [this gene product] [NetworKIN; PMID 17570479]
PRKCA (Protein kinase C alpha type) acts on [this gene product] [NetworKIN; PMID 17570479]
PRKCB (Protein kinase C beta type) acts on [this gene product] [NetworKIN; PMID 17570479]
RPS6KA3 (Ribosomal protein S6 kinase alpha-3) acts on [this gene product] [NetworKIN; PMID 17570479]
TFAP2A (Transcription factor AP-2-alpha) induces transcription of [this gene product] [ExTRI; PMID 11420667, 8798715]
CTCFL (Transcriptional repressor CTCFL) induces transcription of [this gene product] [ExTRI; PMID 21325284]
DNMT3B (DNA (cytosine-5)-methyltransferase 3B) induces transcription of [this gene product] [ExTRI; PMID 24316981]
E2F3 (Transcription factor E2F3) induces transcription of [this gene product] [ExTRI; PMID 9711036]
E2F4 (Transcription factor E2F4) regulates transcription of [this gene product] [HTRIdb, PAZAR, DoRothEA confidence D; PMID 17531812]
ESR1 (Estrogen receptor) induces transcription of [this gene product] [ExTRI; PMID 12789259]
EZH2 (Histone-lysine N-methyltransferase EZH2) induces transcription of [this gene product] [ExTRI; PMID 15077161]
ID2 (DNA-binding protein inhibitor ID-2) induces transcription of [this gene product] [ExTRI; PMID 16776654]
MBD2 (Methyl-CpG-binding domain protein 2) induces transcription of [this gene product] [ExTRI; PMID 20650264]
NR1I2 (Nuclear receptor subfamily 1 group I member 2) induces transcription of [this gene product] [ExTRI; PMID 11112453]
SP1 (Transcription factor Sp1) induces transcription of [this gene product] [ExTRI; PMID 11158299]
TFAP2B (Transcription factor AP-2-beta) induces transcription of [this gene product] [ExTRI; PMID 11420667]
TFDP1 (Transcription factor Dp-1) induces transcription of [this gene product] [ExTRI; PMID 11158299]
TP53 (Cellular tumor antigen p53) induces transcription of [this gene product] [ExTRI; PMID 11032828]
TP63 (Tumor protein 63) induces transcription of [this gene product] [ExTRI; PMID 21511729]
TP73 (Tumor protein p73) induces transcription of [this gene product] [ExTRI; PMID 12185589]
Transcription factors without a cited paper, each regulates transcription of [this gene product]: E2F1, ETS1, FOS, FOXA1, RUNX1, STAT1, TFAP2C [PAZAR, DoRothEA confidence D]; GATA3 [HOCOMOCO, PAZAR, DoRothEA confidence C]; SIX5, TGIF2 [ReMap, DoRothEA confidence D]
Phosphorylation at Thr401 by CDK2 [KEA; PMID 17570479]; MAPK14 [KEA; PMID 17570479]
Phosphorylation at Ser413 by GSK3B [KEA; PMID 17570479]; MAPK14 [KEA; PMID 17570479]
Phosphorylation at Ser639 by GSK3B [KEA; PMID 17570479]; MAPK14 [KEA; PMID 17570479]; CDK4 [PhosphoNetworks]; CDK6 [PhosphoNetworks]
Phosphorylation at Thr642 by MAPK14 [KEA; PMID 17570479]; PRKCB [KEA; PMID 17570479]
Phosphorylation at Ser662 by MAPK14 [KEA; PMID 17570479]
Phosphorylation at Ser672 by CDK2 [KEA; PMID 17570479]; GSK3B [KEA; PMID 17570479]; MAPK14 [KEA; PMID 17570479]; RPS6KA3 [KEA; PMID 17570479]
Phosphorylation at Thr694 by GSK3B [KEA; PMID 17570479]; MAPK14 [KEA; PMID 17570479]
Phosphorylation at Ser962 by PRKCB [KEA; PMID 17570479]
Phosphorylation at Ser966 by CDK2 [KEA; PMID 17570479]; CDK6 [PhosphoNetworks]
Phosphorylation at Ser972 by PRKACB [KEA; PMID 17570479]
Phosphorylation at Thr974 by PRKCB [KEA; PMID 17570479]
Phosphorylation at Thr986 by CDK2 [KEA; PMID 17570479]; GSK3B [KEA; PMID 17570479]; MAPK14 [KEA; PMID 17570479]; CDK4 [PhosphoNetworks]; CDK6 [PhosphoNetworks]
Phosphorylation at Ser1035 by CDK2 [KEA; PMID 17570479]; GSK3B [KEA; PMID 17570479]; MAPK1 [KEA; PMID 17570479]; MAPK14 [KEA; PMID 17570479]
Phosphorylation at Ser1044 by MAPK14 [KEA; PMID 17570479]; PRKCA [KEA; PMID 17570479]; RPS6KA3 [KEA; PMID 17570479]
Phosphorylation at Ser1080 by MAPK14 [KEA; PMID 17570479]
Phosphorylation at Thr1097 by MAPK14 [KEA; PMID 17570479]
Phosphorylation at Ser1112 by MAPK14 [KEA; PMID 17570479]

Target: RBL2
Identifier: Q08999
Protein name: Retinoblastoma-like protein 2